Tyrosine metabolism in Caldanaerobacter subterraneus subsp tengcongensis MB4
Subsystem of EMBL GEMs Caldanaerobacter subterraneus subsp tengcongensis MB4, a genome-scale metabolic model of Caldanaerobacter subterraneus subsp tengcongensis MB4. It holds 3 reactions and 1 gene.
The model file names no subsystems; reactions are grouped by the subsystem or pathway that their identifiers have in BiGG, VMH, KEGG or MetaCyc, so a group may be only a fragment of its pathway.

- H2O + NAD+ + 2-Hydroxy-5-carboxymethylmuconate-Semialdehyde => 2 H+ + NADH + 5-Carboxymethyl-2-hydroxymuconate in the cytosol. 4 carboxy 2 hydroxymuconate 6 semialdehyde dehydrogenase (EC 1.2.1.60), no gene assigned.
- 5-Carboxymethyl-2-hydroxymuconate => 5-Carboxy-2-oxohept-3-enedioate in the cytosol. 5 carboxymethyl 2 hydroxymuconate delta isomerase (EC 5.3.3.10), no gene assigned.
- 2-Hydroxyhepta-2-4-dienedioate <=> 2-Oxohept-3-ene-1,7-dioate in the cytosol. 2-hydroxyhepta-2,4-diene-1,7-dioate isomerase, encoded by WP_009610000.1.